Organism: Acer truncatum
Source: MapMan bin assignment (PLAZA 5.0)

Genes assigned to this bin (4):
Atru.chr12.1189, Atru.chr12.2474, Atru.chr12.1190, Atru.chr1.3372

MapMan bin: Protein homeostasis > protein quality control > ribosome-associated chaperone activities > NAC chaperone heterodimer > subunit alpha
Identifier: 19.1.2.1.1
Parent bin: Protein homeostasis > protein quality control > ribosome-associated chaperone activities > NAC chaperone heterodimer
